Organism: Arabidopsis thaliana
Source: MapMan bin assignment (MapMan store resource 532)

Component ALY (3):
ALY1, ALY2, ALY3

Component LIN52-like (2):
AT2G45250, AT4G38280

Component TCX5/6 (3):
- AT5G25790 (Tesmin/TSO1-like CXC domain-containing protein)
- AT2G20110 (Tesmin/TSO1-like CXC domain-containing protein)
- AT4G29000 (Tesmin/TSO1-like CXC domain-containing protein)

E2F-DP dimer (5):
- ATE2F2 (winged-helix DNA-binding transcription factor family protein)
- DPA (Transcription factor DP)
- DPB (Transcription factor DP)
- E2F1 (E2F transcription factor 1)
- E2F3 (E2F transcription factor 3)

MapMan bin: Cell division > cell cycle organisation > cell cycle control > MuvB/DREAM regulatory complexes
Identifier: 13.2.1.9
Parent bin: Cell division > cell cycle organisation > cell cycle control
Child terms with annotated genes: Cell division > cell cycle organisation > cell cycle control > MuvB/DREAM regulatory complexes > component ALY (3); Cell division > cell cycle organisation > cell cycle control > MuvB/DREAM regulatory complexes > component LIN52-like (2); Cell division > cell cycle organisation > cell cycle control > MuvB/DREAM regulatory complexes > component TCX5/6 (3); Cell division > cell cycle organisation > cell cycle control > MuvB/DREAM regulatory complexes > E2F-DP dimer (5)
